KDO(2)-lipid A biosynthesis in Rhizobium oryziradicis

Class: Glycolipid biosynthesis. Proteins placed by automatic annotation (unreviewed entries).

Other members. Genes: BJF95_21110 (A0A1Q8ZNB6), acpP (BJF95_19565, A0A1Q8ZPC6)
